Polypeptide chain elongation in Salicibibacter kimchii

Class: Protein biosynthesis. Proteins placed by automatic annotation (unreviewed entries).

Other members. Genes: efp (DT065_01265, A0A345BV00)
